CRISPR-Cas system in Salicibibacter kimchii NKC1-1

Genome GCF_003336365.1 (Bacilli); 8 of 46 orthologous groups present.

- Cas3, CRISPR-Cas type I system-associated endonuclease/helicase Cas3 (COG1203): DT065_RS14385 (WP_114374556.1, 819 aa)
- Cas2, CRISPR/Cas system-associated endoribonuclease Cas2 (COG1343): DT065_RS14400 (WP_114374560.1, 87 aa)
- Cas4, CRISPR/Cas system-associated exonuclease Cas4, RecB family (COG1468): DT065_RS14390 (WP_114376347.1, 165 aa)
- Cas1, CRISPR-Cas system-associated integrase Cas1 (COG1518): DT065_RS14395 (WP_114374558.1, 334 aa)
- Cas6, CRISPR/Cas system endoribonuclease Cas6, RAMP superfamily (COG1583): DT065_RS14365 (WP_227002623.1, 250 aa)
- Cas5, CRISPR/Cas system-associated protein Cas5, RAMP superfamily (COG1688): DT065_RS14380 (WP_114374554.1, 248 aa)
- Cas7, CRISPR-Cas system type I effector complex subunit Cas7,  RAMP superfamily (COG3649): DT065_RS14375 (WP_114374552.1, 316 aa)
- Cas8b1, CRISPR-Cas system type I-B effector complex large subunit Cas8b1 (COG5938): DT065_RS14370 (WP_114374550.1, 641 aa)
Not found in this genome: Csm5 (COG1332), Cmr4 (COG1336), Csm3 (COG1337), Cas10 (COG1353), Cmr1 (COG1367), Csm2 (COG1421), Csx1 (COG1517), Csm4 (COG1567), Cmr6 (COG1604), Cmr3 (COG1769), Cas7 (COG1857), Cas3 (COG2254), Cmr5 (COG3337), Csa3 (COG3415), Cas9 (COG3513), Csm6 (COG4006), Cas4 (COG4343), Cas6a (COG5551), Cas10d (COG5930), Cas12a (COG5931), Cas3f (COG5932), Cas5f (COG5933), Cas6e (COG5934), Cas6f (COG5935), Cas7f (COG5936), Cas8a4 (COG5937), Cas8b2 (COG5939), Cas8b3 (COG5940), Cas8c (COG5941), Cas8e (COG5942), Cas8f (COG5943), Cas8g1 (COG5944), Csb1gr7 (COG5945), Csb5gr5 (COG5946), Csc1gr5 (COG5947), Csc2gr7 (COG5948), Cse2gr11 (COG5949), Csx10gr5 (COG5950)
